Pathway: ECM-receptor interaction - Styela clava (leathery sea squirt)
KEGG pathway sclv04512
Organism: Styela clava (leathery sea squirt) (Eukaryotes > Animals > other Chordates > Tunicates)
Derived from the reference map by orthology, which does not show that the pathway is active here.
Class: Environmental Information Processing > Signaling molecules and interaction

The extracellular matrix (ECM) consists of a complex mixture of structural and functional macromolecules and serves an important role in tissue and organ morphogenesis and in the maintenance of cell and tissue structure and function. Specific interactions between cells and the ECM are mediated by transmembrane molecules, mainly integrins and perhaps also proteoglycans, CD36, or other cell-surface-associated components. These interactions lead to a direct or indirect control of cellular activities such as adhesion, migration, differentiation, proliferation, and apoptosis. In addition, integrins function as mechanoreceptors and provide a force-transmitting physical link between the ECM and the cytoskeleton. Integrins are a family of glycosylated, heterodimeric transmembrane adhesion receptors that consist of noncovalently bound alpha- and beta-subunits.

## Interactions and regulation (reference wiring, genes placed by orthology)
  Key: -> activation, -| inhibition, => induced expression, =| repressed expression, --- binding, -+- dissociation, ..> indirect effect, -/- lost interaction, ... state change.
  120342369 [COL2A] group (120342369 [COL2A], 120328573 [COL4A], 120328994 [COL4A], 120339502 [COL6A], 120346134 [COL6A], 120346184 [COL6A], 120334166 [COL9A]) -> 120347921 [ITGA1]/120348682 [ITGA1]
  120346186 [LAMC1] group (120346186 [LAMC1], 120333878 [LAMA1_2], 120340896 [LAMA3_5], 120341345 [LAMA3_5], 120327710 [LAMB2]) -> 120347921 [ITGA1]/120348682 [ITGA1]
  120342369 [COL2A] group -> 120344820 [ITGA2]/120346114 [ITGA2]
  120346186 [LAMC1] group -> 120344820 [ITGA2]/120346114 [ITGA2]
  the complex of 120341293 [FREM1_2] + 120347789 [FRAS1] -> 120342590 [ITGA8]
  120342369 [COL2A] group -> 120344822 [ITGA9]/120344823 [ITGA9]
  120346186 [LAMC1] group -> 120344822 [ITGA9]/120344823 [ITGA9]
  120346186 [LAMC1] group -> 120344189 [SV2]
  120342369 [COL2A] group -> 120325516 [ITGA11]/120339993 [ITGA11]/120339998 [ITGA11]
  120326371 [THBS1] group (120326371 [THBS1], 120334805 [THBS2S], 120346436 [THBS2S], 120348343 [THBS2S]) -> 120327866 [CD36]/120328810 [CD36]
  120346186 [LAMC1] group -> 120326370 [ITGA6]/120337810 [ITGA6]
  120346186 [LAMC1] group -> 120336768 [DAG1]
  120339619 [AGRN] -> 120336768 [DAG1]
  120335853 [HSPG2] -> 120336768 [DAG1]
  120346186 [LAMC1] group -> 120326370 [ITGA6]/120337810 [ITGA6]
  120332374 [HMMR] is linked to Hyaluronic acid via Hyaluronic acid

## Genes
  120342369: collagen alpha-1(I) chain-like isoform X1 [K19719]
  120328573: collagen alpha-2(IV) chain-like [K06237]
  120328994: collagen alpha-1(IV) chain-like isoform X1 [K06237]
  120339502: collagen alpha-1(XXVIII) chain-like isoform X1 [K06238]
  120346134: collagen alpha-1(XII) chain-like [K06238]
  120346184: collagen alpha-6(VI) chain-like [K06238]
  120334166: collagen alpha-2(IX) chain-like [K08131]
  120333878: laminin subunit alpha-1-like isoform X1 [K05637]
  120340896: laminin subunit alpha-5-like isoform X1 [K06240]
  120341345: laminin subunit alpha-5-like isoform X1 [K06240]
  120327710: laminin subunit beta-1-like [K06243]
  120346186: laminin subunit gamma-1-like [K05635]
  120338879: reelin-like isoform X1 [K06249; EC 3.4.21.-]
  120326371: thrombospondin-1-like [K16857]
  120334805: cartilage oligomeric matrix protein-like isoform X1 [K04659]
  120346436: cartilage oligomeric matrix protein-like [K04659]
  120348343: cartilage oligomeric matrix protein-like [K04659]
  120347789: extracellular matrix protein FRAS1-like [K23379]
  120341293: FRAS1-related extracellular matrix protein 1-like [K23380]
  120343047: von Willebrand factor-like isoform X1 [K03900]
  120339619: agrin-like isoform X1 [K06254]
  120335853: basement membrane-specific heparan sulfate proteoglycan core protein-like isoform X1 [K06255]
  120347921: integrin alpha-X-like [K06480]
  120348682: integrin alpha-1-like [K06480]
  120344820: integrin alpha-9-like [K06481]
  120346114: integrin alpha-2-like isoform X1 [K06481]
  120326370: integrin alpha-6-like [K06485]
  120337810: integrin alpha-6-like isoform X1 [K06485]
  120342590: integrin alpha-V-like isoform X1 [K06584]
  120344822: integrin alpha-9-like [K06585]
  120344823: integrin alpha-9-like [K06585]
  120325516: integrin alpha-E-like [K06587]
  120339993: integrin alpha-11-like [K06587]
  120339998: integrin alpha-11-like [K06587]
  120344189: synaptic vesicle glycoprotein 2B-like [K06258]
  120327866: platelet glycoprotein 4-like [K06259]
  120328810: platelet glycoprotein 4-like [K06259]
  120336768: uncharacterized protein LOC120336768 [K06265]
  120332374: hyaluronan mediated motility receptor-like [K06267]
